Organism: Paenibacillus graminis. Proteins placed by automatic annotation (unreviewed entries).

Member: N-acetylmuramic acid 6-phosphate etherase (EC 4.2.1.126). Genes: murQ (PGRAT_22935, A0A089MA88)
  N-acetyl-D-muramate 6-phosphate + H2O = N-acetyl-D-glucosamine 6-phosphate + (R)-lactate [RHEA:26410]

Pathway: N-acetylmuramate degradation (amino-sugar metabolism) in Paenibacillus graminis.
